Lipids in Bacillus tuaregi Marseille P2489
Subsystem of EMBL GEMs Bacillus tuaregi Marseille P2489, a genome-scale metabolic model of Bacillus tuaregi Marseille P2489. It holds 7 reactions and 13 genes.
The model file names no subsystems; reactions are grouped by the subsystem or pathway that their identifiers have in BiGG, VMH, KEGG or MetaCyc, so a group may be only a fragment of its pathway.

reaction | equation | compartment | EC | gene rule | PMID
Acetyl CoA C acyltransferase  decanoyl CoA | Acetyl-CoA + Decanoyl CoA <-> 3-Oxododecanoyl-CoA + CoA | cytosol | 2.3.1.16 | WP_071393645.1 | -
Acetyl CoA C acyltransferase  dodecanoyl CoA | Acetyl-CoA + Dodecanoyl CoA n C120CoA <-> 3-Oxotetradecanoyl-CoA + CoA | cytosol | - | WP_071393645.1 | -
Acyl CoA dehydrogenase  2 methylbutnoyl CoA | O2 + 2 2-Methylbutanoyl-CoA -> 2 H2O + 2 Trans-2-Methylbut-2-enoyl-CoA | cytosol | 1.3.99.2 | WP_071393646.1 or WP_071395015.1 or WP_084786936.1 | -
Acyl CoA dehydrogenase  decanoyl CoA | NAD+ + Decanoyl CoA <-> Trans-Dec-2-enoyl-CoA + H+ + NADH | cytosol | 1.1.1, 1.3.99.3 | WP_071393257.1 or WP_071393258.1 | -
Acyl CoA dehydrogenase  dodecanoyl CoA | NAD+ + Dodecanoyl CoA n C120CoA <-> H+ + NADH + Trans Dodec 2 enoyl CoA | cytosol | - | WP_071393257.1 or WP_071393258.1 | -
3 hydroxyacyl CoA dehydrogenase | NAD+ + 3-Hydroxy-2-methylpropanoate -> H+ + NADH + S Methylmalonate semialdehyde | cytosol | - | WP_071393644.1 | -
B-ketoacyl synthetase (n-C14:0) | Acetyl-CoA + 17 H+ + 6 Malonyl-CoA + 12 NADPH -> 6 CO2 + 7 CoA + 5 H2O + 12 NADP+ + Tetradecanoate (n-C14:0) | cytosol | 2.3.1.41 | WP_071393316.1 and WP_071393900.1 and WP_071394350.1 and WP_071395369.1 and WP_071395370.1 and WP_071396103.1 | -

Genes: WP_071393645.1, WP_071393646.1, WP_071395015.1, WP_084786936.1, WP_071393257.1, WP_071393258.1, WP_071393644.1, WP_071393316.1, WP_071393900.1, WP_071394350.1, WP_071395369.1, WP_071395370.1, WP_071396103.1